Anaplerotic Reactions in Myxococcus xanthus DK 1622
Subsystem of EMBL GEMs Myxococcus xanthus DK 1622, a genome-scale metabolic model of Myxococcus xanthus DK 1622. It holds 6 reactions and 8 genes.
The model file names no subsystems; reactions are grouped by the subsystem or pathway that their identifiers have in BiGG, VMH, KEGG or MetaCyc, so a group may be only a fragment of its pathway.

1. Isocitrate lyase (ICL), EC 4.1.3.1
   Isocitrate -> Glyoxylate + Succinate  (cytosol)
   Genes: aceA [WP_011556374_1]

2. Malate synthase (MALS), EC 2.3.3.9
   Acetyl-CoA + Glyoxylate + H2O -> Coenzyme A + H+ + L-Malate  (cytosol)
   Genes: aceB [WP_011556373_1]

3. Inorganic diphosphatase (PPA), EC 3.6.1.1
   H2O + Diphosphate -> H+ + 2 Phosphate  (cytosol)
   Genes: MXAN_RS04130 [WP_011550983_1] or surE [WP_011554449_1] or MXAN_RS30630 [WP_011556255_1] or WP_020477621.1

4. Inorganic triphosphatase (PPA2), EC 3.6.1.25
   H2O + Inorganic triphosphate -> H+ + Phosphate + Diphosphate  (cytosol)
   Genes: surE [WP_011554449_1] or MXAN_RS30630 [WP_011556255_1]

5. Phosphoenolpyruvate carboxylase (PPC), EC 4.1.1.31
   CO2 + H2O + Phosphoenolpyruvate -> H+ + Oxaloacetate + Phosphate  (cytosol)
   Genes: MXAN_RS22175 [WP_011554566_1]

6. Phosphoenolpyruvate carboxykinase (PPCK), EC 4.1.1.49
   ATP + Oxaloacetate -> ADP + CO2 + Phosphoenolpyruvate  (cytosol)
   Genes: MXAN_RS06105 [WP_011551381_1]